A KEGG organism pathway
Organism: Winkia neuii subsp. anitrata (Prokaryotes > Bacteria > Actinomycetota > Winkia)
The steps and any description are KEGG's general ones. This genome's genes are matched to them by orthology.
Only part of this genome's gene assignments is listed here.

Reaction sequence 1
1. UDP-N-acetyl-alpha-D-glucosamine <=> UDP-N-acetyl-D-mannosamine (R00420, EC 5.1.3.14). Catalysed by UDP-N-acetylglucosamine 2-epimerase (non-hydrolysing): wecB (PIG85_02700), wecB (PIG85_07815).
2. UDP-N-acetyl-D-mannosamine => UDP-N-acetyl-D-mannosaminouronate. UDP-N-acetyl-D-mannosamine + 2 NAD+ + H2O <=> UDP-N-acetyl-D-mannosaminouronate + 2 NADH + 2 H+ (R03317, EC 1.1.1.336). Catalysed by UDP-N-acetyl-D-mannosaminuronic acid dehydrogenase: wecC (PIG85_02705).

Further reactions
  D-Glucose 1-phosphate => dTDP-glucose. dTTP + D-Glucose 1-phosphate <=> Diphosphate + dTDP-glucose (R02328, EC 2.7.7.24). Catalysed by glucose-1-phosphate thymidylyltransferase: PIG85_02185.
  UDP-2-acetamido-3-amino-2,3-dideoxy-alpha-D-glucuronate => UDP-2,3-diacetamido-2,3-dideoxy-alpha-D-glucuronate. Acetyl-CoA + UDP-2-acetamido-3-amino-2,3-dideoxy-alpha-D-glucuronate <=> CoA + UDP-2,3-diacetamido-2,3-dideoxy-alpha-D-glucuronate (R10100, EC 2.3.1.201). Catalysed by UDP-2-acetamido-3-amino-2,3-dideoxy-glucuronate N-acetyltransferase: PIG85_03505.
  D-Glucose 1-phosphate <=> UDP-glucose. UTP + D-Glucose 1-phosphate <=> Diphosphate + UDP-glucose (R00289, EC 2.7.7.9). Catalysed by UTP--glucose-1-phosphate uridylyltransferase: PIG85_06320.

The pathway described above: O-Antigen nucleotide sugar biosynthesis - Winkia neuii subsp. anitrata
KEGG pathway wne00541
Class: Metabolism > Glycan biosynthesis and metabolism

Modules complete in this genome
  UDP-ManNAcA biosynthesis, UDP-GlcNAc => UDP-ManNAcA (M01014)
